Lipopolysaccharide biosynthesis in Leptospira hartskeerlii

Class: Bacterial outer membrane biogenesis. Proteins placed by automatic annotation (unreviewed entries).

Member: 3-deoxy-8-phosphooctulonate synthase (EC 2.5.1.55). Genes: kdsA (CH357_06025, A0A2M9XEF2)
  D-arabinose 5-phosphate + phosphoenolpyruvate + H2O = 3-deoxy-alpha-D-manno-2-octulosonate-8-phosphate + phosphate [RHEA:14053]
